Organism: Zea mays

Receptors in cell-cell communication lists:
A0A1Q1BWL2: listed by PlantPhoneDB; from orthologs
A0A3L6DQD7: listed by PlantPhoneDB; from orthologs

Ligand: B6SZZ2